A KEGG organism pathway
Organism: Sporothrix schenckii (Eukaryotes > Fungi > Ascomycetes > Sordariomycetes)
Derived from the reference map by orthology, which does not show that the pathway is active here.

Genes:
- SPSK_04952: ABC transport system ATP-binding protein [K05657]
- SPSK_08309: ATP-binding protein cassette, subfamily B (MDR/TAP), member 1 [K05658; EC 7.6.2.2]
- SPSK_02151: ATP-binding protein cassette, subfamily B (MDR/TAP), member 1 [K05658; EC 7.6.2.2]
- SPSK_04823: ATP-binding protein cassette, subfamily B (MDR/TAP), member 1 [K05658; EC 7.6.2.2]
- SPSK_06872: ABC transporter family protein [K05658; EC 7.6.2.2]
- SPSK_10841: ABC transporter family protein [K05658; EC 7.6.2.2]
- SPSK_10745: mitochondrial ABC transporter ATM [K05662]
- SPSK_04818: hypothetical protein [K05665; EC 7.6.2.3]
- SPSK_05826: ABC transporter [K05665; EC 7.6.2.3]
- SPSK_02927: ABC transporter [K05665; EC 7.6.2.3]
- SPSK_05941: ATP-binding protein cassette, subfamily D (ALD), peroxisomal long-chain fatty acid import protein [K15628; EC 7.6.2.4]
- SPSK_03090: ATP-binding protein cassette, subfamily D (ALD), member 2 [K15628; EC 7.6.2.4]
- SPSK_10849: ABC transporter (Adp1) [K05681]
- SPSK_06093: ABC transporter [K05681]
- SPSK_06876: ABC transporter CDR4 [K08711]
- SPSK_03863: ABC multidrug transporter [K08711]
- SPSK_00661: ABC multidrug transporter [K08711]
- SPSK_03859: hypothetical protein [K08711]

Name of this pathway: ABC transporters - Sporothrix schenckii
KEGG pathway ssck02010
Class: Environmental Information Processing > Membrane transport

The ATP-binding cassette (ABC) transporters form one of the largest known protein families, and are widespread in bacteria, archaea, and eukaryotes. They couple ATP hydrolysis to active transport of a wide variety of substrates such as ions, sugars, lipids, sterols, peptides, proteins, and drugs. The structure of a prokaryotic ABC transporter usually consists of three components; typically two integral membrane proteins each having six transmembrane segments, two peripheral proteins that bind and hydrolyze ATP, and a periplasmic (or lipoprotein) substrate-binding protein. Many of the genes for the three components form operons as in fact observed in many bacterial and archaeal genomes. On the other hand, in a typical eukaryotic ABC transporter, the membrane spanning protein and the ATP-binding protein are fused, forming a multi-domain protein with the membrane-spanning domain (MSD) and the nucleotide-binding domain (NBD).
